Adenosylcobalamin biosynthesis in Halobacillus faecis

Class: Cofactor biosynthesis. Proteins placed by automatic annotation (unreviewed entries).

Sub-pathway: adenosylcobalamin from cob(II)yrinate a,c-diamide
Step 2 of 7: corrinoid adenosyltransferase (EC 2.5.1.17). Genes: HFA01_36370 (A0A511WW54)
  2 cob(II)alamin + reduced [electron-transfer flavoprotein] + 2 ATP = 2 adenosylcob(III)alamin + 2 triphosphate + oxidized [electron-transfer flavoprotein] + 3 H(+) [RHEA:28671]
  2 cob(II)yrinate a,c diamide + reduced [electron-transfer flavoprotein] + 2 ATP = 2 adenosylcob(III)yrinate a,c-diamide + 2 triphosphate + oxidized [electron-transfer flavoprotein] + 3 H(+) [RHEA:11528]
